One subsystem of KBase model GCF_000022305.1, a genome-scale metabolic model of [Acidovorax] ebreus TPSY: 5 reactions and 9 genes.
The model file names no subsystems; reactions are grouped by the subsystem or pathway that their identifiers have in BiGG, VMH, KEGG or MetaCyc, so a group may be only a fragment of its pathway.

- NADH + H+ + 2 NO <=> H2O + NAD + Nitrous oxide in the cytosol. nitrous-oxide:NAD+ oxidoreductase (EC 1.7.1.14), encoded by DTPSY_RS13865 or DTPSY_RS13860. KEGG R02492.
- H+ + H2CO3 <=> H2O + CO2 in the cytosol. carbonate hydro-lyase (carbon-dioxide-forming) (EC 4.2.1.1), encoded by DTPSY_RS02135 and DTPSY_RS15290. KEGG R00132.
- H2O + Cytochrome c3+ + NO <=> 2 H+ + Nitrite + Cytochrome c2+ in the cytosol. nitric-oxide:ferricytochrome-c oxidoreductase (EC 1.7.2.1), encoded by DTPSY_RS08625. KEGG R00783.
- 3 NADH + 5 H+ + Nitrite => 2 H2O + 3 NAD + NH3 in the cytosol. ammonium-hydroxide:NADP+ oxidoreductase (EC 1.6.6.-, 1.7.1.15, 1.7.1.4), encoded by DTPSY_RS16540 or (DTPSY_RS11680 and DTPSY_RS11685 and DTPSY_RS11675).
- 3 NADPH + 5 H+ + Nitrite => 2 H2O + 3 NADP + NH3 in the cytosol. Nitrite reductase (NAD(P)H) (EC 1.7.1.4), encoded by DTPSY_RS11675 or DTPSY_RS16540 or DTPSY_RS11680.

Subsystem: Nitrogen metabolism